# Cell cycle organisation > DNA replication > preinitiation > origin recognition complex > component ORC6

Organism: Phyllostachys edulis
Source: MapMan bin assignment (PLAZA 5.0)

Genes assigned to this bin (7):
PH02Gene51383, PH02Gene18185, PH02Gene02465, PH02Gene14848, PH02Gene48394, PH02Gene37580, PH02Gene45162

Identifier: 13.2.1.1.6
Parent bin: Cell cycle organisation > DNA replication > preinitiation > origin recognition complex
